Medicarpin biosynthesis

Organism: Helianthus annuus
Source: Plant Reactome R-HAN-1119453; GO: flavonoid phytoalexin biosynthetic process (GO:0009716)

Inferred computationally, by protein orthology, from the curated rice pathway; names of forms and residue numbers follow that pathway's proteins.

Part of: Secondary metabolism

Steps:

(1) 2-hydroxyformononetin+NADPH->(-)-vestitone+NADP+
Inputs: 2-hydroxyformononetin + NADPH + H+
Outputs: (-)-vestitone + NADP+
Location: cytosol
Enzyme or catalyst: Homologues of isoflavone reductase homolog IRL (LOC_OS01G01650.1), 2'-hydroxyisoflavone reductase activity (EC 1.3.1.45)
Where:
  Homologues of isoflavone reductase homolog IRL (LOC_OS01G01650.1) = any of LOC110929525, LOC110929530, LOC110929531, LOC110915923, LOC110929526, LOC110929529, LOC110929534, LOC110929528, LOC110929535, LOC110878873, LOC110929532, LOC110929527

Genes (12): LOC110878873, LOC110915923, LOC110929525, LOC110929526, LOC110929527, LOC110929528, LOC110929529, LOC110929530, LOC110929531, LOC110929532, LOC110929534, LOC110929535